Organism: Rattus norvegicus (translated from human by orthology)

Regulation collected from pathway and interaction resources:
1. Binding partners, no direction known: App [HINT, InnateDB; PMID 21244100, 21832049]

Target: Ddx43
Identifier: M0R9C6